o-diquinones biosynthesis

Organism: Cannabis sativa Purple Kush
Source: Csativa_pkCyc enzyme list, placed on PMN pathways by enzyme name (computationally predicted pathway/genome database)

Identifier: PWY-6752
Synonyms: biosynthesis of o-diquinones; fruit browning
Pathway class: Aromatic Compound Biosynthesis
Expected taxonomic range: Embryophyta
Expected taxonomic range: Embryophyta
References: PMID 20039636, 7948897, 15826049, 7678763, 8098228

Summary (from the reference record of this pathway):
One of the reasons for fruit browning is the catalytic oxidation of phenolic substrates by polyphenoloxidase (PPO). Polyphenol oxidases catalyze two distinct reactions: the hydroxylation of monophenols to o-diphenols (EC 1.14.18.1), and the dehydrogenation of o-dihydroxyphenols to o-quinones (EC 1.10.3.1). The products of the latter reaction are strong electrophiles that autoxidize, forming melanin, and are also capable of covalently modifying and crosslinking a variety of cellular nucleophiles. The formation of quinone adducts, usually brown or black, is the primary effect of PPO on fruit browning [PMID 7678763]. Some PPO endogenous substrates that have been identified in the pericarp tissues include flavan-3-ols and their dimers in lychee and longan, proanthocyanidins, (+)-catechin, and phlorizin in apple, dopamine in banana, and (-)-epicatechin and proanthocyanidin A2 in rambutan [PMID 20722899]. This pathway shows the biosynthesis of a typical o-diquinone, 1,2-benzoquinone, by the action of catechol oxidases in potato tubers [PMID 7678763] and fruits of tomato plants [PMID 8098228]. In tomato the PPOs belong to a gene family of seven members. They fall into three structural classes and all are located on chromosome 8. The PPOs encode copper-binding sites typical of bacterial and fungal PPOs [PMID 8098228]. Understanding this pathway is crucial to finding ways of delaying or preventing browning, as pericarp browning of fruits has serious commercial implications for storage and transport

Reaction steps:
1. 2 catechol + dioxygen => 2 H2O + 2 1,2-benzoquinone (EC 1.10.3.1; CATECHOL-OXIDASE-RXN)
   enzyme: catechol oxidase, encoded by PK22783.1, PK06458.1, PK13239.1, PK01478.1, PK03186.1, PK19675.1

Genes (6): PK22783.1, PK06458.1, PK13239.1, PK01478.1, PK03186.1, PK19675.1
